One subsystem of Chlorella Ohadii GEM (fayazsoleymani/c_ohadii_GEM), a genome-scale metabolic model of Chlorella ohadii: 3 reactions and 2 genes.
The model file names no subsystems; reactions are grouped by the subsystem or pathway that their identifiers have in BiGG, VMH, KEGG or MetaCyc, so a group may be only a fragment of its pathway.

reaction | equation | compartment | EC | gene rule | PMID
homoserine kinase | ATP [chloroplast] + L-homoserine [chloroplast] + 0.000158897 prot_KAI7846055.1 [0] -> H+ [chloroplast] + ADP [chloroplast] + O-phospho-L-homoserine [chloroplast] | several | 2.7.1.39 | KAI7840387.1 | -
protein-S-isoprenylcysteine O-methyltransferase | PROTEIN-C-TERMINAL-S-ETC-CYSTEINE [endoplasmicReticulum] + S-adenosyl-L-methionine [endoplasmicReticulum] + 0.000355906 prot_KAI7837050.1 [0] -> PROTEIN-C-TERMINAL-S-FARNESYL-L-CYSTEINE [endoplasmicReticulum] + S-adenosyl-L-homocysteine [endoplasmicReticulum] | several | 2.1.1.100 | KAI7845881.1 | -
tRXN_DIVINYLCHLOROPHYLLIDE-A_en_mi | 3,8-divinyl chlorophyllide a [endoplasmicReticulum] -> 3,8-divinyl chlorophyllide a [mitochondrion] | several | - | - | -

Subsystem: dipicolinate biosynthesis